Phenylacetate degradation in Micrococcus luteus NCTC 2665

Class: Aromatic compound metabolism. Proteins placed by automatic annotation (unreviewed entries).

Member: phenylacetate--CoA ligase (EC 6.2.1.30). Genes: Mlut_20330 (C5C719)
  2-phenylacetate + ATP + CoA = phenylacetyl-CoA + AMP + diphosphate [RHEA:20956]
